Biotin metabolism - Pseudomonas atacamensis
KEGG pathway pata00780
Organism: Pseudomonas atacamensis (Prokaryotes > Bacteria > other Gammaproteobacteria > Pseudomonas)
Projected from a reference pathway through KEGG orthologs, so not all of it need apply to this organism.
Only part of this genome's gene assignments is listed here.
Class: Metabolism > Metabolism of cofactors and vitamins

Biotin (vitamin H or vitamin B7) is the essential cofactor of biotin-dependent carboxylases, such as pyruvate carboxylase and acetyl-CoA carboxylase. Mammals cannot synthesize biotin, while in bacteria, fungi, and plants it is synthesized from pimelate thioester through different pathways. In E. coli and many organisms, pimelate thioester is derived from malonyl-ACP. The pathway starts with the methylation to malonyl-ACP methyl ester, followed by the fatty acid chain elongation cycle to form pimeloyl-ACP methyl ester, which is then demethylated to form pimeloyl-ACP. Pimeloyl-ACP is converted to biotin through the final four steps in the biotin bicyclic ring assembly, which are conserved among biotin-producing organisms. In B. subtilis, biotin is derived from pimeloyl-ACP formed by oxidative cleavage of long-chain acyl-ACPs. Some bacteria synthesize biotin from pimeloyl-CoA derived from pimelate. Biotin is covalently attached to biotin-dependent carboxylase by biotin protein ligase, also known as holocarboxylase synthase in mammals, to form an active holocarboxylase. After degradation of the biotinylated carboxylase into biocytin, it is further degraded by biotinidase to release free biotin, which is recycled in holocarboxylase synthesis. Biotin is catabolized by beta-oxidation of the valeric acid side chain or oxidation of sulfur in the heterocyclic ring.

Pimeloyl-ACP biosynthesis, BioC-BioH pathway, malonyl-ACP => pimeloyl-ACP (module M00572, complete in this genome)
1) Malonyl-[acyl-carrier protein] => Malonyl-[acp] methyl ester. S-Adenosyl-L-methionine + Malonyl-[acyl-carrier protein] <=> S-Adenosyl-L-homocysteine + Malonyl-[acp] methyl ester (R09543, EC 2.1.1.197). Catalysed by malonyl-CoA O-methyltransferase: bioC (JWU58_03145).
2) Malonyl-[acp] methyl ester => 3-Ketoglutaryl-[acp] methyl ester. Reaction R10115.
3) 3-Ketoglutaryl-[acp] methyl ester => 3-Hydroxyglutaryl-[acp] methyl ester. 3-Ketoglutaryl-[acp] methyl ester + NADPH + H+ <=> 3-Hydroxyglutaryl-[acp] methyl ester + NADP+ (R10116, EC 1.1.1.100). Catalysed by 3-oxoacyl-[acyl-carrier protein] reductase: JWU58_18575, fabG (JWU58_25300).
4) 3-Hydroxyglutaryl-[acp] methyl ester => Enoylglutaryl-[acp] methyl ester. 3-Hydroxyglutaryl-[acp] methyl ester <=> Enoylglutaryl-[acp] methyl ester + H2O (R10117, EC 4.2.1.59). Catalysed by 3-hydroxyacyl-[acyl-carrier-protein] dehydratase: fabZ (JWU58_22010).
5) Enoylglutaryl-[acp] methyl ester => Glutaryl-[acp] methyl ester. Reaction R10118.
6) Glutaryl-[acp] methyl ester => 3-Ketopimeloyl-[acp] methyl ester. Reaction R10119.
7) 3-Ketopimeloyl-[acp] methyl ester => 3-Hydroxypimeloyl-[acp] methyl ester. 3-Ketopimeloyl-[acp] methyl ester + NADPH + H+ <=> 3-Hydroxypimeloyl-[acp] methyl ester + NADP+ (R10120, EC 1.1.1.100). Catalysed by 3-oxoacyl-[acyl-carrier protein] reductase: JWU58_18575, fabG.
8) 3-Hydroxypimeloyl-[acp] methyl ester => Enoylpimeloyl-[acp] methyl ester. 3-Hydroxypimeloyl-[acp] methyl ester <=> Enoylpimeloyl-[acp] methyl ester + H2O (R10121, EC 4.2.1.59). Catalysed by 3-hydroxyacyl-[acyl-carrier-protein] dehydratase: fabZ.
9) Enoylpimeloyl-[acp] methyl ester => Pimeloyl-[acyl-carrier protein] methyl ester. Reaction R10122.
10) Pimeloyl-[acyl-carrier protein] methyl ester => Pimeloyl-[acyl-carrier protein]. Reaction R09725.

Biotin biosynthesis, pimeloyl-ACP/CoA => biotin (module M00123, complete in this genome)
1) Pimeloyl-[acyl-carrier protein] => 8-Amino-7-oxononanoate. Pimeloyl-[acyl-carrier protein] + L-Alanine <=> 8-Amino-7-oxononanoate + Acyl-carrier protein + CO2 (R10124, EC 2.3.1.47). Catalysed by 8-amino-7-oxononanoate synthase: bioF (JWU58_03135).
2) New starting compound: Pimeloyl-CoA => 8-Amino-7-oxononanoate. Pimeloyl-CoA + L-Alanine <=> 8-Amino-7-oxononanoate + CoA + CO2 (R03210, EC 2.3.1.47). Catalysed by 8-amino-7-oxononanoate synthase: bioF.
3) 8-Amino-7-oxononanoate => 7,8-Diaminononanoate. Reaction R03231.
4) 7,8-Diaminononanoate => Dethiobiotin. ATP + 7,8-Diaminononanoate + CO2 <=> ADP + Orthophosphate + Dethiobiotin (R03182, EC 6.3.3.3). Catalysed by dethiobiotin synthetase: bioD (JWU58_03150).
5) Dethiobiotin => Biotin. Dethiobiotin + Sulfur donor + 2 S-Adenosyl-L-methionine + 2 e- + 2 H+ <=> Biotin + 2 L-Methionine + 2 5'-Deoxyadenosine (R01078, EC 2.8.1.6). Catalysed by biotin synthase: bioB (JWU58_03130).

Further reactions
- 8-Amino-7-(carboxyamino)nonanoate => Dethiobiotin. 8-Amino-7-(carboxyamino)nonanoate + ATP <=> Dethiobiotin + ADP + Orthophosphate (R12934, EC 6.3.3.3). Catalysed by dethiobiotin synthetase: bioD.

Modules complete in this genome
- Biotin biosynthesis, pimeloyl-ACP/CoA => biotin (M00123)
- Pimeloyl-ACP biosynthesis, BioC-BioH pathway, malonyl-ACP => pimeloyl-ACP (M00572)
